DTTP biosynthesis in Granulibacter bethesdensis CGDNIH1

Class: Pyrimidine metabolism. Proteins placed by automatic annotation (unreviewed entries).

Member: thymidylate synthase (FAD) (EC 2.1.1.148). Genes: thyX (GbCGDNIH1_1809, Q0BR45)
  dUMP + (6R)-5,10-methylene-5,6,7,8-tetrahydrofolate + NADPH + H(+) = dTMP + (6S)-5,6,7,8-tetrahydrofolate + NADP(+) [RHEA:29043]
